Pathway: Sulfur metabolism - Micromonospora ureilytica DB10_83
KEGG pathway mue00920
Organism: Micromonospora ureilytica DB10_83 (Prokaryotes > Bacteria > Actinomycetota > Micromonosporales)
Projected from a reference pathway through KEGG orthologs, so not all of it need apply to this organism.
Only part of this genome's gene assignments is listed here.
Class: Metabolism > Energy metabolism

Sulfur is an essential element for life and the metabolism of organic sulfur compounds plays an important role in the global sulfur cycle. Sulfur occurs in various oxidation states ranging from +6 in sulfate to -2 in sulfide (H2S). Sulfate reduction can occur in both an energy consuming assimilatory pathway and an energy producing dissimilatory pathway. The assimilatory pathway, which is found in a wide range of organisms, produces reduced sulfur compounds for the biosynthesis of S-containing amino acids and does not lead to direct excretion of sulfide. In the dissimilatory pathway, which is restricted to obligatory anaerobic bacterial and archaeal lineages, sulfate (or sulfur) is the terminal electron acceptor of the respiratory chain producing large quantities of inorganic sulfide. Both pathways start from the activation of sulfate by reaction with ATP to form adenylyl sulfate (APS). In the assimilatory pathway APS is converted to 3'-phosphoadenylyl sulfate (PAPS) and then reduced to sulfite, and sulfite is further reduced to sulfide by the assimilatory sulfite reductase. In the dissimilatory pathway APS is directly reduced to sulfite, and sulfite is further reduced to sulfide by the dissimilatory sulfite reductase. The capacity for oxidation of sulfur is quite widespread among bacteria and archaea, comprising phototrophs and chemolithoautotrophs. The SOX (sulfur-oxidation) system is a well-known sulfur oxidation pathway and is found in both photosynthetic and non-photosynthetic sulfur-oxidizing bacteria. Green sulfur bacteria and purple sulfur bacteria carry out anoxygenic photosynthesis with reduced sulfur compounds such as sulfide and elemental sulfur, as well as thiosulfate (in some species with the SOX system), as the electron donor for photoautotrophic growth. In some chemolithoautotrophic sulfur oxidizers (such as Thiobacillus denitrificans), it has been suggested that dissimilatory sulfur reduction enzymes operate in the reverse direction, forming a sulfur oxidation pathway from sulfite to APS and then to sulfate.

Reactions:
* Sulfate <=> Adenylyl sulfate. ATP + Sulfate <=> Diphosphate + Adenylyl sulfate (R00529, EC 2.7.7.4). Catalysed by sulfate adenylyltransferase subunit 2: cysD (ACSTAZ_03735).
